A KEGG organism pathway
Organism: Macaca mulatta (rhesus monkey) (Eukaryotes > Animals > Mammals > Primates)
Projected from a reference pathway through KEGG orthologs, so not all of it need apply to this organism.

[Interactions and regulation (reference wiring, genes placed by orthology)]
* Angiotensin II activates AGTR1.
* ACE2 has lost its interaction with Angiotensin (1-7).
* Angiotensin (1-7) has lost its interaction with MAS1.
* CYBB activates Superoxide/Hydrogen peroxide.
* Superoxide/Hydrogen peroxide activates NFKB1/RELA.
* NFKB1/RELA induces expression of TNF, IL6, IL1B, IL12A/IL12B, MMP3, MMP1, CCL2 and CXCL8.
* TNF activates TNFRSF1A.
* TNFRSF1A indirectly activates NFKBIA/NFKBIB.
* HBEGF activates EGFR.
* ADAM17 activates TNF, HBEGF and IL6R.
* RNA has lost its interaction with the complex of RPS2 group (RPS2, RPS3, RPS4X, RPS4Y1, RPS4Y2, RPS5, RPS6, RPS7, RPS8, RPS9, RPS10, RPS11, RPS12, RPS13, RPS14, RPS15, RPS15A, RPS16, RPS17, RPS18, RPS19, RPS20, RPS21, RPS23, RPS24, RPS25, RPS26, RPS27L, RPS27, RPS27A, RPS28, RPS29, FAU, RPSA, 707090 [RP-S2e], 106996191 [RP-S2e], 703455 [RP-S3Ae], 702514 [RP-S4e], 717838 [RP-S4e], 694067 [RP-S4e], 114670541 [RP-S10e], 100430766 [RP-S10e], 708539 [RP-S10e], 106994001 [RP-S11e], 706532 [RP-S11e], 114675582 [RP-S11e], 706087 [RP-S12e], 711318 [RP-S12e], 694712 [RP-S13e], 100425632 [RP-S15e], 721996 [RP-S15Ae], 114670812 [RP-S15Ae], 114676316 [RP-S16e], 114673092 [RP-S17e], 695895 [RP-S17e], 697548 [RP-S17e], 717289 [RP-S18e], 106998255 [RP-S18e], 695327 [RP-S20e], 693947 [RP-S23e], 705596 [RP-S24e], 695218 [RP-S25e], 106999718 [RP-S26e], 702760 [RP-S26e], 699166 [RP-S26e], 696068 [RP-S27e], 719289 [RP-S27e], 712160 [RP-S27e], 694967 [RP-S27e], 100425072 [RP-S27e], 100423207 [RP-S27e], 704267 [RP-S27e], 100428069 [RP-S27e], 100427254 [RP-S27e], 100427696 [RP-S27e], 106997304 [RP-S27e], 712267 [RP-S27e], 106999080 [RP-S27e], 693820 [RP-S29e], 708140 [RP-SAe], 701691 [RP-SAe], 710477 [RP-SAe], 720748 [RP-SAe], 100427278 [RP-SAe], 697065 [RP-SAe], 114677128 [RP-SAe], 106996346 [RP-SAe], 698792 [RP-SAe], 107000151 [RP-SAe]) + RPL3 group (RPL3, RPL3L, RPL4, RPL5, RPL6, RPL7, RPL7A, RPL8, RPL9, RPL10L, RPL10, RPL10A, RPL11, RPL12, RPL13, RPL13A, RPL14, RPL15, RPL17, RPL18, RPL18A, RPL19, RPL21, RPL22L1, RPL22, RPL23, RPL23A, RSL24D1, RPL24, RPL26, RPL26L1, RPL27, RPL27A, RPL28, RPL29, RPL30, RPL31, RPL32, RPL34, RPL35, RPL35A, RPL36, RPL37, RPL37A, RPL38, RPL39, UBA52, RPL41, RPL36AL, RPL36A, RPLP0, RPLP1, RPLP2, 693573 [RP-L3e], 709201 [RP-L3e], 106998156 [RP-L5e], 710287 [RP-L6e], 701250 [RP-L7e], 704062 [RP-L7Ae], 706496 [RP-L9e], 716530 [RP-L9e], 707414 [RP-L10e], 706793 [RP-L10e], 709376 [RP-L10e], 694799 [RP-L10e], 106995394 [RP-L10e], 106993579 [RP-L10e], 106999723 [RP-L10e], 705400 [RP-L11e], 720019 [RP-L12e], 698713 [RP-L13Ae], 700008 [RP-L13Ae], 114669857 [RP-L14e], 702723 [RP-L17e], 704083 [RP-L17e], 704394 [RP-L18e], 700872 [RP-L18Ae], 717246 [RP-L18Ae], 701156 [RP-L19e], 711174 [RP-L21e], 712987 [RP-L21e], 703794 [RP-L22e], 718737 [RP-L23Ae], 706606 [RP-L23Ae], 704012 [RP-L23Ae], 696785 [RP-L26e], 696134 [RP-L26e], 698197 [RP-L27Ae], 708074 [RP-L29e], 704510 [RP-L29e], 716320 [RP-L29e], 106998794 [RP-L29e], 107000483 [RP-L29e], 114677736 [RP-L30e], 714171 [RP-L31e], 699375 [RP-L32e], 702677 [RP-L34e], 704365 [RP-L34e], 719244 [RP-L36e], 703853 [RP-L37e], 114671097 [RP-L37e], 114674108 [RP-L37e], 114678167 [RP-L37Ae], 100423661 [RP-L39e], 106997918 [RP-L39e], 100423295 [RP-L39e], 107000401 [RP-L39e], 107000809 [RP-L39e], 106999480 [RP-L39e], 100423364 [RP-L39e], 708161 [RP-L40e], 704498 [RP-L40e], 700425 [RP-L44e], 709650 [RP-L44e], 708644 [RP-L44e], 713497 [RP-L44e], 706181 [RP-L44e], 106994132 [RP-L44e], 703648 [RP-L44e], 703919 [RP-L44e], 705067 [RP-L44e], 713991 [RP-LP1]).
* IL6 activates IL6R.
* IL6R activates IL6ST.
* IL6ST activates JAK1.
* JAK1 activates STAT3.
* STAT3 activates NFKB1/RELA.
* IL6 activates the complex of IL6R + IL6ST.
* The complex of IL6R + IL6ST activates JAK1.
* 721002 [IGH] group (721002 [IGH], 106999628 [IGH], 114675805 [IGH], 720935 [IGH], 720985 [IGH], 714419 [IGH], 721083 [IGH], 722278 [IGH], 106996003 [IGH], 720452 [IGH], 720904 [IGH], 114679736 [IGH]) binds FCGR2A.
* FCGR2A activates SYK.
* FCGR2A indirectly activates MAPK3 group (MAPK3, MAPK1, MAPK12, MAPK11, MAPK14, MAPK13).
* SYK activates PIK3CB group (PIK3CB, PIK3CA, PIK3CD, PIK3R3, PIK3R2, PIK3R1) and PLCG1/PLCG2.
* PLCG1/PLCG2 activates Diacylglycerol.
* Diacylglycerol activates PRKCA/PRKCB/PRKCG.
* TLR2/TLR4 activates MYD88.
* MYD88 activates IRAK1/IRAK4.
* IRAK1/IRAK4 activates TRAF6.
* TRAF6 activates the complex of MAP3K7 + TAB2.
* TLR7/TLR8 activates IRAK1/IRAK4.
* TLR3 activates TRAF3.
* TRAF3 activates the complex of IKBKE + TBK1.
* The complex of IKBKE + TBK1 activates IRF3 by phosphorylation.
* IRF3 induces expression of IFNA2 group (IFNA2, IFNA8, IFNA10, IFNA21, IFNA13, IFNA6, 710751 [IFNA], 694631 [IFNA], 710487 [IFNA], 710528 [IFNA], 710568 [IFNA], 711088 [IFNA], 106992322 [IFNA], 710848 [IFNA], 114672663 [IFNA], 114672664 [IFNA]) and IFNB1.
* MAP3K7 indirectly activates MAPK10/MAPK8/MAPK9.
* MAP3K7 activates CHUK/IKBKB/IKBKG by phosphorylation.
* MAPK10/MAPK8/MAPK9 activates JUN/FOS by phosphorylation.
* CHUK/IKBKB/IKBKG phosphorylates NFKBIB/NFKBIA.
* NFKB1/RELA induces expression of NLRP3.
* ISG15 binds IFIH1.
* IFIH1 activates MAVS.
* MAVS activates TRAF3.
* RIGI activates MAVS.
* 706568 [CASP1]/100426388 [CASP1] activates IL1B.
* ISG15 binds IRF3.
* CGAS activates Cyclic GMP-AMP.
* Cyclic GMP-AMP activates STING1.
* STING1 binds TBK1.
* TBK1 activates IRF3.
* IFNAR1/IFNAR2 binds JAK1/TYK2.
* JAK1/TYK2 activates STAT1 and STAT2 by phosphorylation.
* STAT2 binds IRF9.
* IRF9 induces expression of ADAR, OAS1/OAS2/OAS3, MX1/MX2 and EIF2AK2.
* STAT1 binds IRF9.
* 721002 [IGH] group binds C1QA group (C1QA, C1QB, C1QC, C1R, C1S, 722144 [C1R]).
* C1QA group activates C2 and C4B/721200 [C4].
* CFB activates C3.
* C3 activates C3AR1.
* C5 activates C5 group (C5, C6, C7, C8A, C8B, C8G, C9) and C5AR1.
* C5AR1 indirectly activates SELP and VWF.
* C6 group (C6, C7, C8A, C8B, C8G, C9) activates C5 group.
* MBL2/MBL1/114680587 [MBL] activates MASP1/MASP2.
* MASP1/MASP2 activates MASP1 and F2.
* MASP1 activates CFD.
* CFD activates C3.
* F2 activates F13A1/F13B.

[Genes]
* TMPRSS2 (715138): transmembrane protease serine 2 isoform X3 [K09633; EC 3.4.21.122]
* ACE2 (712790): angiotensin-converting enzyme 2 precursor [K09708; EC 3.4.17.23]
* NRP1 (697755): neuropilin-1 precursor [K06724]
* ACE (100428661): angiotensin-converting enzyme isoform X1 [K01283; EC 3.4.15.1]
* MAS1 (703105): proto-oncogene Mas [K04303]
* AGTR1 (712773): type-1 angiotensin II receptor isoform X2 [K04166]
* CYBB (696542): cytochrome b-245 heavy chain [K21421; EC 1.-.-.-]
* NFKB1 (710324): nuclear factor NF-kappa-B p105 subunit [K02580]
* RELA (715919): transcription factor p65 isoform X1 [K04735]
* TNF (715467): tumor necrosis factor [K03156]
* IL6 (705819): interleukin-6 precursor [K05405]
* IL1B (704701): interleukin-1 beta precursor [K04519]
* IL12A (703205): interleukin-12 subunit alpha [K05406]
* IL12B (694747): interleukin-12 subunit beta precursor [K05425]
* MMP3 (703762): stromelysin-1 [K01394; EC 3.4.24.17]
* MMP1 (703653): interstitial collagenase [K01388; EC 3.4.24.7]
* CCL2 (574138): C-C motif chemokine 2 precursor [K14624]
* CXCL8 (613028): interleukin-8 precursor [K10030]
* ADAM17 (694429): disintegrin and metalloproteinase domain-containing protein 17 [K06059; EC 3.4.24.86]
* TNFRSF1A (722033): tumor necrosis factor receptor superfamily member 1A [K03158]
* NFKBIA (695335): NF-kappa-B inhibitor alpha [K04734]
* NFKBIB (694844): NF-kappa-B inhibitor beta [K02581]
* HBEGF (695559): proheparin-binding EGF-like growth factor precursor [K08523]
* EGFR (613027): epidermal growth factor receptor isoform X1 [K04361; EC 2.7.10.1]
* IL6R (716690): interleukin-6 receptor subunit alpha isoform X2 [K05055]
* IL6ST (574127): interleukin-6 receptor subunit beta precursor [K05060]
* JAK1 (677689): tyrosine-protein kinase JAK1 [K11217; EC 2.7.10.2]
* TYK2 (574130): non-receptor tyrosine-protein kinase TYK2 isoform X1 [K11219; EC 2.7.10.2]
* STAT3 (574128): signal transducer and activator of transcription 3 isoform X1 [K04692]
* IL2 (708017): interleukin-2 precursor [K05429]
* CSF3 (698961): granulocyte colony-stimulating factor [K05423]
* CSF2 (574371): granulocyte-macrophage colony-stimulating factor precursor [K05427]
* CXCL10 (574243): C-X-C motif chemokine 10 precursor [K12671]
* RPS2 (693615): 40S ribosomal protein S2 [K02981]
* 707090: 40S ribosomal protein S2-like [K02981]
* 106996191: 40S ribosomal protein S2 [K02981]
* RPS3 (695748): 40S ribosomal protein S3 [K02985]
* 703455: 40S ribosomal protein S3a [K02984]
* 702514: 40S ribosomal protein S4, X isoform-like [K02987]
* RPS4X (699397): 40S ribosomal protein S4, X isoform [K02987]
* RPS4Y1 (100270700): 40S ribosomal protein S4, Y isoform 1 [K02987]
* RPS4Y2 (100270701): 40S ribosomal protein S4, Y isoform 2 [K02987]
* 717838: 40S ribosomal protein S4-like [K02987]
* 694067: 40S ribosomal protein S4, X isoform-like [K02987]
* RPS5 (711259): 40S ribosomal protein S5 [K02989]
* RPS6 (712274): 40S ribosomal protein S6 [K02991]
* RPS7 (721900): 40S ribosomal protein S7 [K02993]
* RPS8 (703957): 40S ribosomal protein S8 [K02995]
* RPS9 (694053): 40S ribosomal protein S9 [K02997]
* RPS10 (718606): 40S ribosomal protein S10 [K02947]
* 114670541: 40S ribosomal protein S10-like [K02947]
* 100430766: 40S ribosomal protein S10-like [K02947]
* 708539: 40S ribosomal protein S10 [K02947]
* RPS11 (718844): 40S ribosomal protein S11 [K02949]
* 106994001: 40S ribosomal protein S11-like [K02949]
* 706532: 40S ribosomal protein S11-like [K02949]
* 114675582: 40S ribosomal protein S11-like [K02949]
* 706087: 40S ribosomal protein S12 [K02951]
* 711318: 40S ribosomal protein S12-like [K02951]
* RPS12 (708419): 40S ribosomal protein S12 [K02951]
* RPS13 (697513): 40S ribosomal protein S13 [K02953]
* 694712: 40S ribosomal protein S13-like [K02953]
* RPS14 (710901): 40S ribosomal protein S14 [K02955]
* RPS15 (707241): 40S ribosomal protein S15 [K02958]
* 100425632: 40S ribosomal protein S15-like [K02958]
* RPS15A (106994970): 40S ribosomal protein S15a [K02957]
* 721996: 40S ribosomal protein S15a-like [K02957]
* 114670812: 40S ribosomal protein S15a [K02957]
* RPS16 (697219): 40S ribosomal protein S16 [K02960]
* 114676316: LOW QUALITY PROTEIN: 40S ribosomal protein S16 [K02960]
* RPS17 (100425105): 40S ribosomal protein S17 [K02962]
* 114673092: 40S ribosomal protein S17 [K02962]
* 695895: 40S ribosomal protein S17-like [K02962]
* 697548: 40S ribosomal protein S17-like [K02962]
* RPS18 (706414): 40S ribosomal protein S18 [K02964]
* 717289: 40S ribosomal protein S18 [K02964]
* 106998255: 40S ribosomal protein S18-like [K02964]
* RPS19 (706281): 40S ribosomal protein S19 [K02966]
* 695327: 40S ribosomal protein S20 [K02969]
* RPS20 (695790): 40S ribosomal protein S20 [K02969]
* RPS21 (699565): 40S ribosomal protein S21 isoform X1 [K02971]
* 693947: 40S ribosomal protein S23 [K02973]
* RPS23 (711914): 40S ribosomal protein S23 [K02973]
* RPS24 (708965): 40S ribosomal protein S24 [K02974]
* 705596: 40S ribosomal protein S24 [K02974]
* 695218: 40S ribosomal protein S25 [K02975]
* RPS25 (702593): 40S ribosomal protein S25 [K02975]
* RPS26 (711319): 40S ribosomal protein S26 [K02976]
* 106999718: 40S ribosomal protein S26-like [K02976]
* 702760: 40S ribosomal protein S26-like [K02976]
* 699166: 40S ribosomal protein S26-like [K02976]
* 696068: 40S ribosomal protein S27-like [K02978]
* RPS27L (705483): 40S ribosomal protein S27-like [K02978]
* 719289: 40S ribosomal protein S27-like [K02978]
* 712160: 40S ribosomal protein S27-like [K02978]
* 694967: 40S ribosomal protein S27-like [K02978]
* 100425072: 40S ribosomal protein S27-like [K02978]
* 100423207: 40S ribosomal protein S27-like [K02978]
* 704267: 40S ribosomal protein S27-like [K02978]
* RPS27 (106992521): 40S ribosomal protein S27 isoform X1 [K02978]
* 100428069: 40S ribosomal protein S27-like [K02978]
* 100427254: 40S ribosomal protein S27-like [K02978]
* 100427696: 40S ribosomal protein S27-like [K02978]
* 106997304: 40S ribosomal protein S27-like [K02978]
* 712267: 40S ribosomal protein S27-like [K02978]
* 106999080: 40S ribosomal protein S27-like [K02978]
* RPS27A (718909): 40S ribosomal protein S27a [K02977]
* RPS27A (106992282): ubiquitin-40S ribosomal protein S27a [K02977]
* RPS28 (707133): 40S ribosomal protein S28 [K02979]
* RPS29 (704016): 40S ribosomal protein S29 [K02980]
* 693820: 40S ribosomal protein S29 [K02980]
* FAU (716761): ubiquitin-like protein fubi and ribosomal protein S30 [K02983]
* 708140: 40S ribosomal protein SA-like [K02998]
* 701691: 40S ribosomal protein SA-like [K02998]
* RPSA (693293): 40S ribosomal protein SA [K02998]
* 710477: 40S ribosomal protein SA-like [K02998]
* 720748: 40S ribosomal protein SA-like [K02998]
* 100427278: 40S ribosomal protein SA-like [K02998]
* 697065: 40S ribosomal protein SA-like [K02998]
* 114677128: 40S ribosomal protein SA-like [K02998]
* 106996346: 40S ribosomal protein SA-like [K02998]
* 698792: 40S ribosomal protein SA-like [K02998]
* 107000151: 40S ribosomal protein SA-like [K02998]
* RPL3 (707176): 60S ribosomal protein L3 [K02925]
* RPL3L (693424): 60S ribosomal protein L3-like isoform X2 [K02925]
* 693573: 60S ribosomal protein L3 [K02925]
* 709201: 60S ribosomal protein L3-like [K02925]
* RPL4 (710590): 60S ribosomal protein L4 [K02930]
* RPL5 (706896): 60S ribosomal protein L5 isoform X1 [K02932]
* 106998156: LOW QUALITY PROTEIN: 60S ribosomal protein L5-like [K02932]
* 710287: 60S ribosomal protein L6-like [K02934]
* RPL6 (712133): 60S ribosomal protein L6 [K02934]
* 701250: 60S ribosomal protein L7 [K02937]
* RPL7 (698049): 60S ribosomal protein L7 [K02937]
* RPL7A (722215): 60S ribosomal protein L7a [K02936]
* 704062: 60S ribosomal protein L7a-like [K02936]
* RPL8 (708535): 60S ribosomal protein L8 [K02938]
* 706496: 60S ribosomal protein L9 [K02940]
* RPL9 (699362): 60S ribosomal protein L9 [K02940]
* 716530: 60S ribosomal protein L9-like [K02940]
* 707414: 60S ribosomal protein L10 [K02866]
* RPL10L (702986): 60S ribosomal protein L10-like [K02866]
* RPL10 (700795): 60S ribosomal protein L10 [K02866]
* 706793: 60S ribosomal protein L10-like [K02866]
* 709376: 60S ribosomal protein L10-like [K02866]
* 694799: 60S ribosomal protein L10-like [K02866]
* 106995394: 60S ribosomal protein L10-like [K02866]
* 106993579: 60S ribosomal protein L10-like [K02866]
* 106999723: 60S ribosomal protein L10-like [K02866]
* RPL10A (718783): 60S ribosomal protein L10a [K02865]
* RPL11 (106996912): 60S ribosomal protein L11 [K02868]
* 705400: LOW QUALITY PROTEIN: 60S ribosomal protein L11-like [K02868]
* RPL12 (707504): 60S ribosomal protein L12 [K02870]
* 720019: 60S ribosomal protein L12 [K02870]
* RPL13 (700603): 60S ribosomal protein L13 [K02873]
* RPL13A (574314): 60S ribosomal protein L13a [K02872]
* 698713: 60S ribosomal protein L13a-like [K02872]
* 700008: 60S ribosomal protein L13a-like [K02872]
* RPL14 (718244): 60S ribosomal protein L14 isoform X1 [K02875]
* 114669857: 60S ribosomal protein L14 [K02875]
* RPL15 (701255): 60S ribosomal protein L15 [K02877]
* RPL17 (698967): 60S ribosomal protein L17 [K02880]
* 702723: 60S ribosomal protein L17 [K02880]
* 704083: 60S ribosomal protein L17 [K02880]
* RPL18 (718136): 60S ribosomal protein L18 [K02883]
* 704394: 60S ribosomal protein L18 [K02883]
* 700872: 60S ribosomal protein L18a-like [K02882]
* 717246: 60S ribosomal protein L18a-like [K02882]
* RPL18A (719242): 60S ribosomal protein L18a isoform X2 [K02882]
* RPL18A (114674035): 60S ribosomal protein L18a [K02882]
* RPL19 (695987): 60S ribosomal protein L19 [K02885]
* 701156: LOW QUALITY PROTEIN: 60S ribosomal protein L19 [K02885]
* RPL21 (710306): 60S ribosomal protein L21 isoform X1 [K02889]
* 711174: 60S ribosomal protein L21 [K02889]
* 712987: 60S ribosomal protein L21 [K02889]
* RPL22L1 (695815): 60S ribosomal protein L22-like 1 isoform X1 [K02891]
* 703794: 60S ribosomal protein L22 [K02891]
* RPL22 (703050): 60S ribosomal protein L22 [K02891]
* RPL23 (694719): 60S ribosomal protein L23 [K02894]
* 718737: 60S ribosomal protein L23a [K02893]
* 706606: 60S ribosomal protein L23a [K02893]
* RPL23A (710490): 60S ribosomal protein L23a [K02893]
* 704012: 60S ribosomal protein L23a-like [K02893]
* RSL24D1 (697612): probable ribosome biogenesis protein RLP24 [K02896]
* RPL24 (702381): 60S ribosomal protein L24 [K02896]
* RPL26 (717378): 60S ribosomal protein L26 [K02898]
* 696785: 60S ribosomal protein L26 [K02898]
* RPL26L1 (703230): 60S ribosomal protein L26-like 1 [K02898]
* 696134: 60S ribosomal protein L26 [K02898]
* RPL27 (712352): 60S ribosomal protein L27 [K02901]
* RPL27A (708863): 60S ribosomal protein L27a [K02900]
* 698197: 60S ribosomal protein L27a-like [K02900]
* RPL28 (700345): 60S ribosomal protein L28 [K02903]
* 708074: 60S ribosomal protein L29-like [K02905]
* 704510: 60S ribosomal protein L29-like [K02905]
* RPL29 (698602): ribosomal protein L29 [K02905]
* 716320: 60S ribosomal protein L29-like [K02905]
* 106998794: 60S ribosomal protein L29-like [K02905]
* 107000483: 60S ribosomal protein L29-like [K02905]
* RPL30 (703120): 60S ribosomal protein L30 [K02908]
* 114677736: 60S ribosomal protein L30-like [K02908]
* RPL31 (710744): 60S ribosomal protein L31 [K02910]
* 714171: 60S ribosomal protein L31 [K02910]
* 699375: 60S ribosomal protein L32 [K02912]
* RPL32 (694196): 60S ribosomal protein L32 [K02912]
* RPL34 (696636): 60S ribosomal protein L34 [K02915]
* 702677: 60S ribosomal protein L34 [K02915]
* 704365: 60S ribosomal protein L34 [K02915]
* RPL35 (693604): 60S ribosomal protein L35 [K02918]
* RPL35A (714858): 60S ribosomal protein L35a [K02917]
* RPL36 (700150): 60S ribosomal protein L36 [K02920]
* 719244: 60S ribosomal protein L36-like [K02920]
* RPL37 (695667): 60S ribosomal protein L37 [K02922]
* 703853: 60S ribosomal protein L37 [K02922]
* 114671097: 60S ribosomal protein L37 [K02922]
* 114674108: 60S ribosomal protein L37-like [K02922]
* RPL37A (696415): 60S ribosomal protein L37a [K02921]
* RPL37A (106992289): 60S ribosomal protein L37a [K02921]
* 114678167: 60S ribosomal protein L37a-like [K02921]
* RPL38 (701508): 60S ribosomal protein L38 [K02923]
* 100423661: 60S ribosomal protein L39 [K02924]
* 106997918: 60S ribosomal protein L39 [K02924]
* RPL39 (100426446): ribosomal protein L39 [K02924]
* 100423295: putative 60S ribosomal protein L39-like 5 [K02924]
* 107000401: 60S ribosomal protein L39 [K02924]
* 107000809: 60S ribosomal protein L39 [K02924]
* 106999480: 60S ribosomal protein L39 [K02924]
* 100423364: putative 60S ribosomal protein L39-like 5 [K02924]
* UBA52 (720243): ubiquitin-60S ribosomal protein L40 [K02927]
* 708161: ubiquitin-like isoform X2 [K02927]
* 704498: ubiquitin [K02927]
* RPL41 (708858): 60S ribosomal protein L41 [K02928]
* RPL36AL (706548): 60S ribosomal protein L36a-like [K02929]
* RPL36A (703365): 60S ribosomal protein L36a [K02929]
* 700425: 60S ribosomal protein L36a-like [K02929]
* 709650: 60S ribosomal protein L36a-like [K02929]
* 708644: 60S ribosomal protein L36a-like [K02929]
* 713497: 60S ribosomal protein L36a-like [K02929]
* 706181: 60S ribosomal protein L36a-like [K02929]
* 106994132: 60S ribosomal protein L36a-like [K02929]
* 703648: 60S ribosomal protein L36a [K02929]
* 703919: 60S ribosomal protein L36a-like [K02929]
* 705067: 60S ribosomal protein L36a-like [K02929]
* RPLP0 (574363): 60S acidic ribosomal protein P0 [K02941]
* RPLP1 (695442): 60S acidic ribosomal protein P1 [K02942]
* 713991: 60S acidic ribosomal protein P1 [K02942]
* RPLP2 (700698): 60S acidic ribosomal protein P2 [K02943]
* 721002: immunoglobulin heavy chain [K06856]
* 106999628: immunoglobulin heavy chain [K06856]
* 114675805: immunoglobulin heavy chain [K06856]
* 720935: immunoglobulin heavy chain [K06856]
* 720985: immunoglobulin heavy chain [K06856]
* 714419: immunoglobulin heavy chain [K06856]
* 721083: immunoglobulin heavy chain [K06856]
* 722278: immunoglobulin heavy chain [K06856]
* 106996003: immunoglobulin heavy chain [K06856]
* 720452: immunoglobulin heavy chain [K06856]
* 720904: immunoglobulin heavy chain [K06856]
* 114679736: immunoglobulin heavy chain [K06856]
* FCGR2A (719996): low affinity immunoglobulin gamma Fc region receptor II-a precursor [K06472]
* SYK (704102): tyrosine-protein kinase SYK [K05855; EC 2.7.10.2]
* PIK3CB (716098): phosphatidylinositol 4,5-bisphosphate 3-kinase catalytic subunit beta isoform isoform X1 [K00922; EC 2.7.1.153]
* PIK3CA (709959): phosphatidylinositol 4,5-bisphosphate 3-kinase catalytic subunit alpha isoform [K00922; EC 2.7.1.153]
* PIK3CD (710552): phosphatidylinositol 4,5-bisphosphate 3-kinase catalytic subunit delta isoform isoform X1 [K00922; EC 2.7.1.153]
* PIK3R3 (707310): phosphatidylinositol 3-kinase regulatory subunit gamma [K02649]
* PIK3R2 (719367): phosphatidylinositol 3-kinase regulatory subunit beta [K02649]
* PIK3R1 (698996): phosphatidylinositol 3-kinase regulatory subunit alpha [K02649]
* PLCG1 (697069): 1-phosphatidylinositol 4,5-bisphosphate phosphodiesterase gamma-1 isoform X1 [K01116; EC 3.1.4.11]
* PLCG2 (714173): 1-phosphatidylinositol 4,5-bisphosphate phosphodiesterase gamma-2 isoform X1 [K05859; EC 3.1.4.11]
* PRKCA (718412): protein kinase C alpha type [K02677; EC 2.7.11.13]
* PRKCB (701195): protein kinase C beta type [K19662; EC 2.7.11.13]
* PRKCG (720263): protein kinase C gamma type [K19663; EC 2.7.11.13]
* MAPK3 (708938): mitogen-activated protein kinase 3 isoform X1 [K04371; EC 2.7.11.24]
* MAPK1 (698569): mitogen-activated protein kinase 1 [K04371; EC 2.7.11.24]
* MAPK12 (715745): mitogen-activated protein kinase 12 isoform X1 [K04441; EC 2.7.11.24]
* MAPK11 (715794): mitogen-activated protein kinase 11 [K04441; EC 2.7.11.24]
* MAPK14 (718976): mitogen-activated protein kinase 14 isoform X1 [K04441; EC 2.7.11.24]
* MAPK13 (719085): mitogen-activated protein kinase 13 isoform X1 [K04441; EC 2.7.11.24]
* TLR2 (574290): toll-like receptor 2 precursor [K10159]
* TLR4 (574360): toll-like receptor 4 precursor [K10160]
* MYD88 (696494): myeloid differentiation primary response protein MyD88 [K04729]
* TLR7 (574291): toll-like receptor 7 [K05404]
* TLR8 (574292): toll-like receptor 8 precursor [K10170]
* IRAK4 (700568): interleukin-1 receptor-associated kinase 4 [K04733; EC 2.7.11.1]
* IRAK1 (699919): interleukin-1 receptor-associated kinase 1 [K04730; EC 2.7.11.1]
* TRAF6 (716907): TNF receptor-associated factor 6 [K03175; EC 2.3.2.27]
* MAP3K7 (703101): mitogen-activated protein kinase kinase kinase 7 isoform X1 [K04427; EC 2.7.11.25]
* TAB2 (696875): TGF-beta-activated kinase 1 and MAP3K7-binding protein 2 [K04404]
* MAPK10 (699736): mitogen-activated protein kinase 10 isoform 1 [K04440; EC 2.7.11.24]
* MAPK8 (711115): mitogen-activated protein kinase 8 isoform X1 [K04440; EC 2.7.11.24]
* MAPK9 (715782): mitogen-activated protein kinase 9 isoform X2 [K04440; EC 2.7.11.24]
* FOS (702077): proto-oncogene c-Fos [K04379]
* JUN (716452): transcription factor AP-1 [K04448]
* CHUK (709511): inhibitor of nuclear factor kappa-B kinase subunit alpha isoform X3 [K04467; EC 2.7.11.10]
* IKBKB (704683): inhibitor of nuclear factor kappa-B kinase subunit beta [K07209; EC 2.7.11.10]
* IKBKG (701237): NF-kappa-B essential modulator isoform X1 [K07210]
* NLRP3 (701278): NACHT, LRR and PYD domains-containing protein 3 [K12800]
* 706568: caspase-1 [K01370; EC 3.4.22.36]
* 100426388: LOW QUALITY PROTEIN: caspase-1-like [K01370; EC 3.4.22.36]
* TLR3 (574378): toll-like receptor 3 precursor [K05401]
* RIGI (704638): probable ATP-dependent RNA helicase DDX58 [K12646; EC 5.6.2.6]
* ISG15 (700141): ubiquitin-like protein ISG15 [K12159]
* IFIH1 (702024): interferon-induced helicase C domain-containing protein 1 [K12647; EC 5.6.2.6]
* MAVS (717616): mitochondrial antiviral-signaling protein [K12648]
* TRAF3 (693961): TNF receptor-associated factor 3 isoform X1 [K03174]
* IKBKE (695607): inhibitor of nuclear factor kappa-B kinase subunit epsilon [K07211; EC 2.7.11.10]
* TBK1 (717427): serine/threonine-protein kinase TBK1 [K05410; EC 2.7.11.10]
* IRF3 (718970): interferon regulatory factor 3 [K05411]
* CGAS (717665): cyclic GMP-AMP synthase [K17834; EC 2.7.7.86]
* STING1 (694353): stimulator of interferon genes protein [K12654]
* IFNA2 (709948): interferon alpha-2 precursor [K05414]
* IFNA8 (709755): interferon alpha-8 [K05414]
* 710751: interferon alpha-17-like [K05414]
* 694631: interferon alpha-1/13-like [K05414]
* 710487: interferon alpha-14 [K05414]
* 710528: interferon alpha-1/13 [K05414]
* 710568: interferon alpha-4-like [K05414]
* IFNA10 (710654): interferon alpha-4 precursor [K05414]
* IFNA21 (711252): interferon alpha-21 [K05414]
* IFNA13 (709559): interferon alpha-1/13 precursor [K05414]
* 711088: interferon alpha-17-like [K05414]
* 106992322: interferon alpha-17 [K05414]
* 710848: interferon alpha-17 [K05414]
* IFNA6 (106995851): interferon alpha-6 [K05414]
* 114672663: interferon alpha-17-like [K05414]
* 114672664: interferon alpha-17-like [K05414]
* IFNB1 (711414): interferon beta precursor [K05415]
* IFNAR1 (699604): interferon alpha/beta receptor 1 precursor [K05130]
* IFNAR2 (699726): interferon alpha/beta receptor 2 isoform X1 [K05131]
* STAT1 (693650): signal transducer and activator of transcription 1-alpha/beta [K11220]
* STAT2 (712694): signal transducer and activator of transcription 2 [K11221]
* IRF9 (715335): interferon regulatory factor 9 [K04693]
* ADAR (718759): double-stranded RNA-specific adenosine deaminase isoform X5 [K12968; EC 3.5.4.37]
* OAS1 (712265): 2'-5'-oligoadenylate synthase 1 [K14216; EC 2.7.7.84]
* OAS2 (712401): 2'-5'-oligoadenylate synthase 2 [K14216; EC 2.7.7.84]
* OAS3 (712342): 2'-5'-oligoadenylate synthase 3 isoform X1 [K14216; EC 2.7.7.84]
* MX1 (715186): interferon-induced GTP-binding protein Mx1 [K14754]
* MX2 (780935): interferon-induced GTP-binding protein Mx2 [K14754]
* EIF2AK2 (708912): interferon-induced, double-stranded RNA-activated protein kinase [K16195; EC 2.7.11.1]
* C5AR1 (718056): C5a anaphylatoxin chemotactic receptor 1 [K04010]
* C3AR1 (716086): C3a anaphylatoxin chemotactic receptor [K04009]
* C3 (703613): complement C3 [K03990]
* CFB (716809): complement factor B [K01335; EC 3.4.21.47]
* CFD (721138): complement factor D [K01334; EC 3.4.21.46]
* C5 (700467): complement C5 isoform X1 [K03994]
* C6 (696266): complement component C6 [K03995]
* C7 (696926): complement component C7 isoform X2 [K03996]
* C8A (716114): complement component C8 alpha chain [K03997]
* C8B (716155): complement component C8 beta chain isoform X1 [K03998]
* C8G (721647): complement component C8 gamma chain [K03999]
* C9 (694223): complement component C9 [K04000]
* SELP (701277): P-selectin [K06496]
* VWF (722019): von Willebrand factor precursor [K03900]
* C1QA (708477): complement C1q subcomponent subunit A [K03986]
* C1QB (718307): complement C1q subcomponent subunit B [K03987]
* C1QC (708589): complement C1q subcomponent subunit C precursor [K03988]
* C1R (722133): complement C1r subcomponent isoform X2 [K01330; EC 3.4.21.41]
* 722144: LOW QUALITY PROTEIN: complement C1r subcomponent-like [K01330; EC 3.4.21.41]
* C1S (714589): complement C1s subcomponent [K01331; EC 3.4.21.42]
* C2 (106997899): complement C2 isoform X1 [K01332; EC 3.4.21.43]
* 721200: LOW QUALITY PROTEIN: complement C4-A [K03989]
* C4B (723314): LOW QUALITY PROTEIN: complement C4-B-like [K03989]
* MBL2 (702652): mannose-binding protein C precursor [K03991]
* MBL1 (707965): mannose-binding protein A [K03991]
* 114680587: mannose-binding protein A-like [K03991]
* MASP1 (708206): mannan-binding lectin serine protease 1 isoform X1 [K03992; EC 3.4.21.-]
* MASP2 (722714): mannan-binding lectin serine protease 2 isoform X1 [K03993; EC 3.4.21.104]
* F2 (712729): prothrombin precursor [K01313; EC 3.4.21.5]
* F13A1 (711264): coagulation factor XIII A chain isoform X1 [K03917; EC 2.3.2.13]
* F13B (711237): coagulation factor XIII B chain isoform X1 [K03906]
* FGA (698244): fibrinogen alpha chain isoform X1 [K03903]
* FGB (698487): fibrinogen beta chain [K03904]
* FGG (698363): fibrinogen gamma chain isoform X1 [K03905]

[Compounds on the reference map, across all species]
Hydrogen peroxide; RNA; Diacylglycerol; Fibrin; Nitric oxide; Superoxide; Angiotensin I; Angiotensin II; Angiotensin (1-7); Cyclic GMP-AMP

Name of this pathway: Coronavirus disease - COVID-19 - Macaca mulatta (rhesus monkey)
KEGG pathway mcc05171
Class: Human Diseases > Infectious disease: viral

Coronavirus disease of 2019 (COVID-19) is a highly contagious respiratory infection that is caused by the severe acute respiratory syndrome coronavirus 2 (SARS-CoV-2). SARS-CoV-2 infects alveolar epithelial cells [mainly alveolar epithelial type 2 (AEC2) cells] through the angiotensin-converting enzyme 2 (ACE2) receptor. Upon the occupancy of ACE2 by SARS-CoV-2, the increased serum level of free Angiotensin II (Ang II) due to a reduction of ACE2-mediated degradation promotes activation of the NF-kappa B pathway via Ang II type 1 receptor (AT1R), followed by  interleukin-6 (IL-6) production. SARS-CoV-2 also activates the innate immune system; macrophage stimulation triggers the overproduction of pro-inflammatory cytokines, including IL-6, and the "cytokine storm", which results in systemic inflammatory response syndrome and multiple organ failure. The combined effects of complement activation, dysregulated neutrophilia, endothelial injury, and hypercoagulability appear to be intertwined to drive the severe features of COVID-19.

[Related pathways]
* mRNA surveillance pathway; Endocytosis; Vascular smooth muscle contraction; Complement and coagulation cascades; Platelet activation; Neutrophil extracellular trap formation; Renin-angiotensin system; Toll-like receptor signaling pathway; NOD-like receptor signaling pathway; RIG-I-like receptor signaling pathway; Cytosolic DNA-sensing pathway; JAK-STAT signaling pathway; Natural killer cell mediated cytotoxicity; Fc gamma R-mediated phagocytosis; TNF signaling pathway; Leukocyte transendothelial migration

[References]
* Harrison AG et al. Mechanisms of SARS-CoV-2 Transmission and Pathogenesis. Trends Immunol S1471-4906(20)30233-7 (2020) doi:10.1016/j.it.2020.10.004
* Perico L et al. Immunity, endothelial injury and complement-induced coagulopathy in COVID-19. Nat Rev Nephrol 10.1038/s41581-020-00357-4 (2020) doi:10.1038/s41581-020-00357-4
* Battagello DS et al. Unpuzzling COVID-19: tissue-related signaling pathways associated with SARS-CoV-2 infection and transmission. Clin Sci (Lond) 134:2137-2160 (2020) doi:10.1042/CS20200904
* Felsenstein S et al. COVID-19: Immunology and treatment options. Clin Immunol 215:108448 (2020) doi:10.1016/j.clim.2020.108448
* Hojyo S et al. How COVID-19 induces cytokine storm with high mortality. Inflamm Regen 40:37 (2020) doi:10.1186/s41232-020-00146-3
* Mahmudpour M et al. COVID-19 cytokine storm: The anger of inflammation. Cytokine 133:155151 (2020) doi:10.1016/j.cyto.2020.155151
* Farooqi F et al. Treatment of Severe COVID-19 with Tocilizumab Mitigates Cytokine Storm and Averts Mechanical Ventilation During Acute Respiratory Distress: A Case Report and Literature Review. Trop Med Infect Dis 5:E112 (2020) doi:10.3390/tropicalmed5030112
* Jamilloux Y et al. Should we stimulate or suppress immune responses in COVID-19? Cytokine and anti-cytokine interventions. Autoimmun Rev 19:102567 (2020) doi:10.1016/j.autrev.2020.102567
* Kiselevskiy M et al. Immune Pathogenesis of COVID-19 Intoxication: Storm or Silence? Pharmaceuticals (Basel) 13:E166 (2020) doi:10.3390/ph13080166
* Curran CS et al. COVID-19 Usurps Host Regulatory Networks. Front Pharmacol 11:1278 (2020) doi:10.3389/fphar.2020.01278
* Quan C et al. Immunopathogenesis of Coronavirus-Induced Acute Respiratory Distress Syndrome (ARDS): Potential Infection-Associated Hemophagocytic Lymphohistiocytosis. Clin Microbiol Rev 34:e00074-20 (2020) doi:10.1128/CMR.00074-20
* Ahmed-Hassan H et al. Innate Immune Responses to Highly Pathogenic Coronaviruses and Other Significant Respiratory Viral Infections. Front Immunol 11:1979 (2020) doi:10.3389/fimmu.2020.01979
* Tay MZ et al. The trinity of COVID-19: immunity, inflammation and intervention. Nat Rev Immunol 20:363-374 (2020) doi:10.1038/s41577-020-0311-8
* Xia H et al. Evasion of Type I Interferon by SARS-CoV-2. Cell Rep 33:108234 (2020) doi:10.1016/j.celrep.2020.108234
* Hartenian E et al. The molecular virology of coronaviruses. J Biol Chem 295:12910-12934 (2020) doi:10.1074/jbc.REV120.013930
* Amor S et al. Innate immunity during SARS-CoV-2: evasion strategies and activation trigger hypoxia and vascular damage. Clin Exp Immunol 202:193-209 (2020) doi:10.1111/cei.13523
* Catanzaro M et al. Immune response in COVID-19: addressing a pharmacological challenge by targeting pathways triggered by SARS-CoV-2. Signal Transduct Target Ther 5:84 (2020) doi:10.1038/s41392-020-0191-1
* Jafarzadeh A et al. Contribution of monocytes and macrophages to the local tissue inflammation and cytokine storm in COVID-19: Lessons from SARS and MERS, and potential therapeutic interventions. Life Sci 257:118102 (2020) doi:10.1016/j.lfs.2020.118102
* Merad M and Martin JC. Pathological inflammation in patients with COVID-19: a key role for monocytes and macrophages. Nat Rev Immunol 20:355-362 (2020) doi:10.1038/s41577-020-0331-4
* South AM et al. Controversies of renin-angiotensin system inhibition during the COVID-19 pandemic. Nat Rev Nephrol 16:305-307 (2020) doi:10.1038/s41581-020-0279-4
* Furuhashi M et al. Potential differential effects of renin-angiotensin system inhibitors on SARS-CoV-2 infection and lung injury in COVID-19. Hypertens Res 43:837-840 (2020) doi:10.1038/s41440-020-0478-1
* Gemmati D et al. COVID-19 and Individual Genetic Susceptibility/Receptivity: Role of ACE1/ACE2 Genes, Immunity, Inflammation and Coagulation. Might the Double X-chromosome in Females Be Protective against SARS-CoV-2 Compared to the Single X-Chromosome in Males? Int J Mol Sci 21:E3474 (2020) doi:10.3390/ijms21103474
* Kielian M. Enhancing host cell infection by SARS-CoV-2. Science 370:765-766 (2020) doi:10.1126/science.abf0732
* Risitano AM et al. Complement as a target in COVID-19? Nat Rev Immunol 20:343-344 (2020) doi:10.1038/s41577-020-0320-7
* Noris M et al. The case of complement activation in COVID-19 multiorgan impact. Kidney Int 98:314-322 (2020) doi:10.1016/j.kint.2020.05.013
* Polycarpou A et al. Rationale for targeting complement in COVID-19. EMBO Mol Med 12:e12642 (2020) doi:10.15252/emmm.202012642
* Teuwen LA et al. COVID-19: the vasculature unleashed. Nat Rev Immunol 20:389-391 (2020) doi:10.1038/s41577-020-0343-0
* Jodele S and Kohl J. Tackling COVID-19 infection through complement-targeted immunotherapy. Br J Pharmacol 178:2832-2848 (2021) doi:10.1111/bph.15187
* Chauhan AJ et al. COVID-19: A collision of complement, coagulation and inflammatory pathways. J Thromb Haemost 18:2110-2117 (2020) doi:10.1111/jth.14981
* Colling ME and Kanthi Y. COVID-19-associated coagulopathy: An exploration of mechanisms. Vasc Med 25:471-478 (2020) doi:10.1177/1358863X20932640
* McFadyen JD et al. The Emerging Threat of (Micro)Thrombosis in COVID-19 and Its Therapeutic Implications. Circ Res 127:571-587 (2020) doi:10.1161/CIRCRESAHA.120.317447
* Shi M et al. SARS-CoV-2 Nsp1 suppresses host but not viral translation through a bipartite mechanism. bioRxiv 2020.09.18.302901 (2020) doi:10.1101/2020.09.18.302901
* Paniri A and Akhavan-Niaki H. Emerging role of IL-6 and NLRP3 inflammasome as potential therapeutic targets to combat COVID-19: Role of lncRNAs in cytokine storm modulation. Life Sci 257:118114 (2020) doi:10.1016/j.lfs.2020.118114
* Omarjee L et al. Targeting T-cell senescence and cytokine storm with rapamycin to prevent severe progression in COVID-19. Clin Immunol 216:108464 (2020) doi:10.1016/j.clim.2020.108464
* Zhang S et al. Rational Use of Tocilizumab in the Treatment of Novel Coronavirus Pneumonia. Clin Drug Investig 40:511-518 (2020) doi:10.1007/s40261-020-00917-3
